Organism: Crocosphaera subtropica ATCC 51142. Proteins placed by automatic annotation (unreviewed entries).

Sub-pathway: protoheme from protoporphyrin-IX
Step 1 of 1: protoporphyrin ferrochelatase (EC 4.98.1.1); coproporphyrin ferrochelatase (EC 4.99.1.9). Genes: hemH (cce_2568, B1WSD0)
  heme b + 2 H(+) = protoporphyrin IX + Fe(2+) [RHEA:22584]
  Fe-coproporphyrin III + 2 H(+) = coproporphyrin III + Fe(2+) [RHEA:49572]

Not placed at a step:
Member: coproporphyrin ferrochelatase (EC 4.99.1.9). Genes: cce_3158 (B1WXG5)
  Fe-coproporphyrin III + 2 H(+) = coproporphyrin III + Fe(2+) [RHEA:49572]

Pathway: protoheme biosynthesis (porphyrin-containing compound metabolism) in Crocosphaera subtropica ATCC 51142.
